Organism: Canis lupus familiaris

Receptors in cell-cell communication lists:
1. ITGA10: listed by ConnectomeDB2025; inferred from the human pair; PMID 30632962
2. ITGA11: listed by ConnectomeDB2025; inferred from the human pair; PMID 30632962
3. ITGB1: listed by ConnectomeDB2025; inferred from the human pair; PMID 30632962

Ligand: CLEC11A